Pathway: RNA polymerase - Corynebacterium pseudopelargi
KEGG pathway cpso03020
Organism: Corynebacterium pseudopelargi (Prokaryotes > Bacteria > Actinomycetota > Corynebacterium)
Derived from the reference map by orthology, which does not show that the pathway is active here.
Class: Genetic Information Processing > Transcription

[Genes]
  rpoB (CPPEL_09850): DNA-directed RNA polymerase subunit beta [K03043; EC 2.7.7.6]
  rpoC (CPPEL_09845): DNA-directed RNA polymerase subunit beta' [K03046; EC 2.7.7.6]
  rpoA (CPPEL_09270): DNA-directed RNA polymerase subunit alpha [K03040; EC 2.7.7.6]
  rpoZ (CPPEL_05370): DNA-directed RNA polymerase subunit omega [K03060; EC 2.7.7.6]
